Organism: Vanilla planifolia
Source: MapMan bin assignment (PLAZA 5.0)

Genes assigned to this bin (2):
- HPP92_019036
- HPP92_021990

MapMan bin: Lipid metabolism > glycerolipid biosynthesis > phosphatidylethanolamine > CDP-ethanolamine pathway > CTP:phosphorylethanolamine cytidylyltransferase
Identifier: 5.2.4.1.3
Parent bin: Lipid metabolism > glycerolipid biosynthesis > phosphatidylethanolamine > CDP-ethanolamine pathway
